Translation factors in Telmatocola sphagniphila SP2T

Genome GCF_018398935.1 (Planctomycetota); 12 of 21 orthologous groups present.

- TufA, Translation elongation factor EF-Tu, a GTPase (COG0050): KIH39_RS14335 (WP_213493926.1, 403 aa)
- Pth, Peptidyl-tRNA hydrolase (COG0193; EC 3.1.1.29): KIH39_RS00895 (WP_213497398.1, 223 aa)
  an N-acyl-L-alpha-aminoacyl-tRNA + H2O = an N-acyl-L-amino acid + a tRNA + H(+)
- PrfA, Protein chain release factor RF1 (COG0216): KIH39_RS12860 (WP_213500075.1, 357 aa), KIH39_RS24305 (WP_213496387.1, 175 aa)
- Efp, Translation elongation factor P (EF-P)/translation initiation factor 5A (eIF-5A) (COG0231): KIH39_RS12060 (WP_213499753.1, 190 aa)
- Tsf, Translation elongation factor EF-Ts (COG0264): KIH39_RS11300 (WP_213499472.1, 287 aa)
- InfC, Translation initiation factor IF-3 (COG0290): KIH39_RS11580 (WP_246539664.1, 220 aa)
- InfA, Translation initiation factor IF-1 (COG0361): KIH39_RS01400 (WP_213497492.1, 72 aa)
- FusA, Translation elongation factor EF-G, a GTPase (COG0480): KIH39_RS02755 (WP_213497748.1, 713 aa), KIH39_RS15130 (WP_213494070.1, 733 aa), KIH39_RS19730 (WP_246539355.1, 697 aa)
- InfB, Translation initiation factor IF-2, a GTPase (COG0532): KIH39_RS21910 (WP_213495377.1, 1046 aa)
- PrfB, Protein chain release factor PrfB (COG1186): KIH39_RS02370 (WP_213497676.1, 207 aa), KIH39_RS03060 (WP_213497802.1, 373 aa), KIH39_RS05785 (WP_213498312.1, 140 aa)
- eRF1, Peptide chain release factor 1 (eRF1) (COG1503): KIH39_RS19520 (WP_213494904.1, 397 aa)
- SelB, Selenocysteine-specific translation elongation factor SelB (COG3276): KIH39_RS03385 (WP_213497863.1, 639 aa)
Not found in this genome: SUI1 (COG0023), SUI2 (COG1093), GCD2 (COG1184), GCD7 (COG1601), TIF6 (COG1976), EFB1 (COG2092), PrfC (COG4108), TEF1 (COG5256), GCD11 (COG5257)
